# Multi-process regulation > TOR (Target Of Rapamycin) signalling > TORC complex > regulatory component LST8

Organism: Populus trichocarpa
Source: MapMan bin assignment (PLAZA 5.0)

Genes assigned to this bin (1):
- LOC7484003 (target of rapamycin complex subunit LST8)

Identifier: 27.10.1.3
Parent bin: Multi-process regulation > TOR (Target Of Rapamycin) signalling > TORC complex
